Isopentenyl diphosphate biosynthesis via mevalonate pathway in Natronorubrum halalkaliphilum

Class: Isoprenoid biosynthesis. Proteins placed by automatic annotation (unreviewed entries).

Sub-pathway: isopentenyl diphosphate from (R)-mevalonate
Step 1 of 3: mevalonate kinase (EC 2.7.1.36). Genes: mvk (GS429_12080, A0A6B0VMI2)
  (R)-mevalonate + ATP = (R)-5-phosphomevalonate + ADP + H(+) [RHEA:17065]
